Organism: Brucella oryzae. Proteins placed by automatic annotation (unreviewed entries).

Sub-pathway: menaquinol from 1,4-dihydroxy-2-naphthoate
Step 2 of 2: demethylmenaquinone methyltransferase (EC 2.1.1.163); 2-methoxy-6-polyprenyl-1,4-benzoquinol methylase (EC 2.1.1.201). Genes: ubiE (C3731_11225, A0A2S7IZY2)
  a 2-demethylmenaquinol + S-adenosyl-L-methionine = a menaquinol + S-adenosyl-L-homocysteine + H(+) [RHEA:42640]
  a 2-methoxy-6-(all-trans-polyprenyl)benzene-1,4-diol + S-adenosyl-L-methionine = a 5-methoxy-2-methyl-3-(all-trans-polyprenyl)benzene-1,4-diol + S-adenosyl-L-homocysteine + H(+) [RHEA:28286]

Pathway: menaquinone biosynthesis (quinol/quinone metabolism) in Brucella oryzae.
